# beta-Lactam resistance - Butyrate-producing bacterium SS3/4
KEGG pathway bprs01501
Organism: Butyrate-producing bacterium SS3/4 (Prokaryotes > Bacteria > Clostridia > unclassified Eubacteriales)
Genes are placed on KEGG's reference pathway by orthology. The organism may not use every step.
Class: Human Diseases > Drug resistance: antimicrobial

Interactions and regulation (reference wiring, genes placed by orthology)
* Key: -> activation, -| inhibition, => induced expression, =| repressed expression, --- binding, -+- dissociation, ..> indirect effect, -/- lost interaction, ... state change.
* beta-Lactam antibiotics -| CK3_30710 [mrcA]; the complex of CK3_11760 [acrB] + CK3_11750 [acrA]
* beta-Lactam antibiotics -> CK3_16630 [oppA] group (CK3_16630 [oppA], CK3_16620 [oppB], CK3_16610 [oppC], CK3_16600 [oppD], CK3_16590 [oppF]) (indirect effect)
* beta-Lactam antibiotics -> CK3_15450 [blaR1]
* CK3_15450 [blaR1] -| CK3_15460 [blaI]

Genes
* CK3_16630: ABC-type oligopeptide transport system, periplasmic component [K15580]
* CK3_16620: ABC-type dipeptide/oligopeptide/nickel transport systems, permease components [K15581]
* CK3_16610: ABC-type dipeptide/oligopeptide/nickel transport systems, permease components [K15582]
* CK3_16600: ABC-type dipeptide/oligopeptide/nickel transport system, ATPase component [K15583]
* CK3_16590: ATPase components of various ABC-type transport systems, contain duplicated ATPase [K10823]
* CK3_15450: Antirepressor regulating drug resistance, predicted signal transduction N-terminal membrane component [K02172]
* CK3_15460: Predicted transcriptional regulator [K02171]
* CK3_11750: RND family efflux transporter, MFP subunit [K03585]
* CK3_11760: Cation/multidrug efflux pump [K18138]
* CK3_30710: Membrane carboxypeptidase/penicillin-binding protein [K05366; EC 2.4.99.28, 3.4.16.4]
